Organism: Candidatus Nitricoxidivorans perseverans, genome GCA_030246985.1 (Betaproteobacteria); 12 of 15 orthologous groups of one pathway present.

- AccA, Acetyl-CoA carboxylase alpha subunit (COG0825; EC 6.4.1.2): OHM77_03765 (WIM06415.1, 322 aa)
- AccB, Biotin carboxyl carrier protein (COG0511): OHM77_09130 (WIM04864.1, 152 aa)
- AccC, Biotin carboxylase (COG0439; EC 6.3.4.14): OHM77_09135 (WIM04865.1, 449 aa)
- AccD, Acetyl-CoA carboxylase beta subunit (COG0777; EC 6.4.1.2): OHM77_04815 (WIM06590.1, 288 aa)
- FabD, Malonyl CoA-acyl carrier protein transacylase (COG0331; EC 2.3.1.39): OHM77_03345 (WIM06337.1, 310 aa)
- FabH, 3-oxoacyl-[acyl-carrier-protein] synthase III (COG0332; EC 2.3.1.41;EC 2.3.1.180): OHM77_03350 (WIM07016.1, 325 aa)
- FabG, 3-oxoacyl-[acyl-carrier-protein] reductase (COG1028; EC 1.1.1.100): OHM77_03340 (WIM06336.1, 252 aa), OHM77_09745 (WIM04976.1, 245 aa), OHM77_12155 (WIM05421.1, 656 aa)
- FabA, 3-hydroxymyristoyl/3-hydroxydecanoyl-[acyl carrier protein] dehydratase (COG0764; EC 4.2.1.59): OHM77_02650 (WIM06213.1, 152 aa)
- FabI, Enoyl-[acyl-carrier-protein] reductase (COG0623; EC 1.3.1.9): OHM77_03470 (WIM06360.1, 266 aa)
- FabB, 3-oxoacyl-[acyl-carrier-protein] synthase (COG0304; EC 2.3.1.41): OHM77_03330 (WIM06334.1, 410 aa)
- CaiD, Enoyl-CoA hydratase/carnithine racemase (COG1024; EC 4.2.1.17;EC 4.2.1.149): OHM77_08950 (WIM04828.1, 580 aa)
- AcpP, Acyl carrier protein (COG0236): OHM77_03335 (WIM06335.1, 79 aa)
Not found in this genome: PaaJ (COG0183), FadB (COG1250), CaiA (COG1960)

Pathway or system: Fatty acids biosynthesis.
